EMBL GEMs Celeribacter ethanolicus NH195: Aromatic Compounds Degradation, Toluene Pathway
Organism: Celeribacter ethanolicus NH195
18 reactions and 9 genes.
The model file names no subsystems; reactions are grouped by the subsystem or pathway that their identifiers have in BiGG, VMH, KEGG or MetaCyc, so a group may be only a fragment of its pathway.

reaction | equation | compartment | EC | gene rule | PMID
CAT23DOX: Catechol 2 3 dioxygenase | O2 + Catechol → 2-Hydroxymuconate semialdehyde | cytosol | 1.13.11.2 | WP_066702317.1 | -
HMSD: 2 Hydroxymuconate semialdehyde | H2O + Nicotinamide adenine dinucleotide + 2-Hydroxymuconate semialdehyde → 3 H+ + Nicotinamide adenine dinucleotide - reduced + 2-Hydroxymuconate | cytosol | 1.2.1.85 | WP_081423744.1 | -
4OT: 4 oxalocrotonate tautomerase | 2-Hydroxymuconate ⇌ 4-oxalocrotonate | cytosol | 5.3.2.6 | WP_066702299.1 | -
4OD: 4 oxalocrotonate decarboxylase | H+ + 4-oxalocrotonate → CO2 + 2-Oxopent-4-enoate | cytosol | - | - | -
HMSH: 2 hydroxymuconic semi aldehyde | H2O + 2-Hydroxymuconate semialdehyde → Formate + 2 H+ + 2-Oxopent-4-enoate | cytosol | 3.7.1.9 | WP_066702285.1 | -
PXMO: Toluene monooxygenase  pWW0 | H+ + Nicotinamide adenine dinucleotide - reduced + O2 + P-methyltoluene → H2O + Nicotinamide adenine dinucleotide + 4-methylbenzyl alcohol | cytosol | 1.14.13.- | - | -
4MBZALDH: Benzyl alcohol dehydrogenase | Nicotinamide adenine dinucleotide + 4-methylbenzyl alcohol → H+ + Nicotinamide adenine dinucleotide - reduced + P-methylbenzaldehyde | cytosol | 1.1.1.90 | - | -
4MBZDH: Benzaldehyde dehydrogenase | H2O + Nicotinamide adenine dinucleotide + P-methylbenzaldehyde → 2 H+ + Nicotinamide adenine dinucleotide - reduced + P-toluate | cytosol | 1.2.1.28, 1.2.1.3, 1.2.1.7 | - | -
PTOLDOX: Benzoate 1 2 dioxygenase | H+ + Nicotinamide adenine dinucleotide - reduced + O2 + P-toluate → Nicotinamide adenine dinucleotide + Cis-1,2-Dihydroxy-4-methylcyclohexa-3,5-diene-1-carboxylate | cytosol | 1.14.12.- | WP_066701714.1 and WP_066701715.1 | -
DH4MCHCDH: 1 2 dihydrodihydroxybenzoate dehydrogenase | Nicotinamide adenine dinucleotide + Cis-1,2-Dihydroxy-4-methylcyclohexa-3,5-diene-1-carboxylate → CO2 + Nicotinamide adenine dinucleotide - reduced + 4-Methylcatechol | cytosol | 1.3.1.67 | WP_066701716.1 | -
4MCAT23DOX: Catechol 2 3 dioxygenase | O2 + 4-Methylcatechol → H+ + 2-Hydroxy-5-methyl-cis,cis-muconic semialdehyde | cytosol | 1.13.11.2 | WP_066702317.1 | -
HMSD2: 2 Hydroxymuconate semialdehyde | H2O + Nicotinamide adenine dinucleotide + 2-Hydroxy-5-methyl-cis,cis-muconic semialdehyde → 2 H+ + Nicotinamide adenine dinucleotide - reduced + 2-Hydroxy-5-methyl-cis,cis-muconate | cytosol | 1.2.1.85 | WP_081423744.1 | -
4OT2: 4 oxalocrotonate tautomerase  pXylene | 2-Hydroxy-5-methyl-cis,cis-muconate ⇌ 2-oxo-5-methyl-cis-muconate | cytosol | 5.3.2.6 | WP_066702299.1 | -
4OD2: 4 oxalocrotonate decarboxylase p xylene | H+ + 2-oxo-5-methyl-cis-muconate → CO2 + 2-Hydroxy-cis-hex-2,4-dienoate | cytosol | 4.1.1.77 | - | -
OP4ENH2: 2 oxopent 4 enoate hydratase p xylene | H2O + 2-Hydroxy-cis-hex-2,4-dienoate → 4-Hydroxy-2-oxohexanoic acid | cytosol | 4.2.1.132 | WP_066702302.1 | -
HOPNTAL2: 4-hydroxy-2-oxopentanoate aldolase(p-xylene) | 4-Hydroxy-2-oxohexanoic acid → Propanal + Pyruvate | cytosol | 4.1.3.43 | WP_066702305.1 | -
HMSH2: 2 hydroxymuconic semi aldehyde  p xylene | H2O + 2-Hydroxy-5-methyl-cis,cis-muconic semialdehyde → Formate + H+ + 2-Hydroxy-cis-hex-2,4-dienoate | cytosol | 3.7.1.9 | WP_066702285.1 | -
XMO: Toluene monooxygenase  pWW0 | H+ + Nicotinamide adenine dinucleotide - reduced + O2 + Toluene → H2O + Nicotinamide adenine dinucleotide + Benzyl alcohol | cytosol | 1.14.13, 1.14.13. | - | -